Fatty acid beta-oxidation in Amycolatopsis endophytica

Class: Lipid metabolism. Proteins placed by automatic annotation (unreviewed entries).

Member: 3-hydroxyacyl-CoA dehydrogenase (EC 1.1.1.35). Genes: HNR02_003011 (A0A853B3J2), HNR02_003973 (A0A853B6N3)
  a (3S)-3-hydroxyacyl-CoA + NAD(+) = a 3-oxoacyl-CoA + NADH + H(+) [RHEA:22432]
Other members. Genes: HNR02_005556 (A0A853BBX9), HNR02_006637 (A0A853BF12)
